L-phenylalanine biosynthesis in Candida albicans SC5314

Class: Amino-acid biosynthesis. Proteins placed by automatic annotation (unreviewed entries).

Other members. Genes: PHA2 (CAALFM_C302460CA, A0A1D8PJH8)
